# Redox homeostasis > ascorbate-based redox regulation > ascorbate peroxidase (APX)

Organism: Allium sativum
Source: MapMan bin assignment (PLAZA 5.0)

Genes assigned to this bin (21):
Asa3G02156 Asa0G02057 Asa7G07112 Asa1G04894 Asa1G04615 Asa7G04509 Asa6G01565 Asa0G03842 Asa1G00116 Asa1G03123 Asa1G04631 Asa0G03719 Asa1G03129 Asa2G03442 Asa1G02378 Asa5G00771 Asa0G00107 Asa8G01907 Asa7G02792 Asa4G05393 Asa2G01919

Identifier: 10.5.1
Parent bin: Redox homeostasis > ascorbate-based redox regulation
